Pyridoxine 5'-phosphate biosynthesis in Variovorax gossypii

Class: Cofactor biosynthesis. Proteins placed by automatic annotation (unreviewed entries).

Sub-pathway: pyridoxine 5'-phosphate from D-erythrose 4-phosphate
Step 3 of 5: phosphoserine transaminase (EC 2.6.1.52). Genes: serC (EJP69_14090, A0A431TPP8)
  4-(phosphooxy)-L-threonine + 2-oxoglutarate = (R)-3-hydroxy-2-oxo-4-phosphooxybutanoate + L-glutamate [RHEA:16573]
  O-phospho-L-serine + 2-oxoglutarate = 3-phosphooxypyruvate + L-glutamate [RHEA:14329]
Step 5 of 5: pyridoxine 5'-phosphate synthase (EC 2.6.99.2). Genes: pdxJ (EJP69_12815, A0A431TNI5)
  3-amino-2-oxopropyl phosphate + 1-deoxy-D-xylulose 5-phosphate = pyridoxine 5'-phosphate + phosphate + 2 H2O + H(+) [RHEA:15265]
